One subsystem of 16bestgem Fistulifera solaris, a genome-scale metabolic model of Fistulifera solaris: 7 reactions and 15 genes.

reaction | equation | compartment | EC | gene rule | PMID
ATP phosphoribosyltransferase | 1-(5-phospho-β-D-ribosyl)-ATP + diphosphate ⇌ ATP + 5-phospho-α-D-ribose 1-diphosphate | cytosol | - | FisN_1Lh470 and FisN_1Hh470 | -
histidinol-phosphate aminotransferase | L-histidinol phosphate + 2-oxoglutarate ⇌ 3-(imidazol-4-yl)-2-oxopropyl phosphate + L-glutamate | cytosol | - | FisN_2Lh220 and FisN_2Hh220 | -
phosphoribosyl-ATP pyrophosphohydrolase / phosphoribosyl-AMP cyclohydrolase | 1-(5-phospho-β-D-ribosyl)-ATP + H2O → 1-(5-phospho-β-D-ribosyl)-AMP + diphosphate + H+ | cytosol | - | FisN_18Lh102 and FisN_18Hh102 | -
phosphoribosyl-ATP pyrophosphohydrolase / phosphoribosyl-AMP cyclohydrolase | 1-(5-phospho-β-D-ribosyl)-AMP + H2O → 1-(5-phospho-β-D-ribosyl)-5-[(5-phosphoribosylamino)methylideneamino]imidazole-4-carboxamide | cytosol | - | FisN_18Lh102 and FisN_18Hh102 | -
phosphoribosylformimino-5-aminoimidazole carboxamide ribotide isomerase | 1-(5-phospho-β-D-ribosyl)-5-[(5-phosphoribosylamino)methylideneamino]imidazole-4-carboxamide → phosphoribulosylformimino-AICAR-phosphate | cytosol | - | (FisN_17Lh230 and FisN_17Hh230) or (FisN_2Lh220 and FisN_2Hh220) | -
Imidazole-glycerol-3-phosphate synthase | phosphoribulosylformimino-AICAR-phosphate + L-glutamine → H+ + L-glutamate + D-erythro-1-(imidazol-4-yl)-glycerol 3-phosphate + 5-amino-1-(5-phospho-D-ribosyl)imidazole-4-carboxamide | cytosol | - | (FisN_8Hh292 and FisN_8Lh292) or (FisN_17Lh230 and FisN_17Hh230) | -
imidazoleglycerol-phosphate dehydratase | D-erythro-1-(imidazol-4-yl)-glycerol 3-phosphate → 3-(imidazol-4-yl)-2-oxopropyl phosphate + H2O | cytosol | - | (FisN_14Hh096 and FisN_27Hh080 and FisN_14Lh096 and FisN_27Lh080 and FisN_14Lu102) or (FisN_27Hh080 and FisN_27Lh080) | -

Genes: FisN_1Lh470, FisN_1Hh470, FisN_8Hh292, FisN_8Lh292, FisN_17Lh230, FisN_17Hh230, FisN_2Lh220, FisN_2Hh220, FisN_18Lh102, FisN_18Hh102, FisN_14Hh096, FisN_27Hh080, FisN_14Lh096, FisN_27Lh080, FisN_14Lu102

Subsystem: L-histidine biosynthesis